Organism: Lupinus albus
Source: MapMan bin assignment (PLAZA 5.0)

Genes assigned to this bin (24):
Lalb_Chr01g0007001, Lalb_Chr03g0031491, Lalb_Chr03g0031501, Lalb_Chr03g0042741, Lalb_Chr05g0217501, Lalb_Chr06g0163991, Lalb_Chr06g0169741, Lalb_Chr07g0186271, Lalb_Chr07g0186301, Lalb_Chr08g0242301, Lalb_Chr09g0326741, Lalb_Chr13g0295331, Lalb_Chr14g0364001, Lalb_Chr16g0392551, Lalb_Chr18g0054171, Lalb_Chr19g0124991, Lalb_Chr19g0125001, Lalb_Chr19g0133521, Lalb_Chr19g0133541, Lalb_Chr19g0133551, Lalb_Chr21g0312671, Lalb_Chr25g0285281, Lalb_Chr25g0285291, Lalb_Chr25g0285301

MapMan bin: Redox homeostasis > glutathione-based redox regulation > glutathione S-transferase activities > class tau glutathione S-transferase
Identifier: 10.3.3.3
Parent bin: Redox homeostasis > glutathione-based redox regulation > glutathione S-transferase activities
